L-methionine biosynthesis via de novo pathway in Rhodobacter maris

Class: Amino-acid biosynthesis. Proteins placed by automatic annotation (unreviewed entries).

Sub-pathway: L-homocysteine from O-succinyl-L-homoserine
Step 1 of 1. Genes: metZ (SAMN05877831_102254, A0A285RZD2)
  O-succinyl-L-homoserine + hydrogen sulfide = L-homocysteine + succinate [RHEA:27826]

Sub-pathway: L-homoserine from L-aspartate
Step 1 of 3: aspartate kinase (EC 2.7.2.4). Genes: SAMN05877831_11486 (A0A285T5V7)
  L-aspartate + ATP = 4-phospho-L-aspartate + ADP [RHEA:23776]
Step 2 of 3: aspartate-semialdehyde dehydrogenase (EC 1.2.1.11). Genes: asd (SAMN05877831_104158, A0A285SCV4)
  L-aspartate 4-semialdehyde + phosphate + NADP(+) = 4-phospho-L-aspartate + NADPH + H(+) [RHEA:24284]

Sub-pathway: O-acetyl-L-homoserine from L-homoserine
Step 1 of 1: homoserine O-acetyltransferase (EC 2.3.1.31). Genes: metAA (SAMN05877831_109136, A0A285SZA0)
  L-homoserine + acetyl-CoA = O-acetyl-L-homoserine + CoA [RHEA:13701]

Not placed at a step:
Other members. Genes: SAMN05877831_103105 (A0A285S590)
